Organism: Kribbella sindirgiensis. Proteins placed by automatic annotation (unreviewed entries).

Member: phenylacetate--CoA ligase (EC 6.2.1.30). Genes: paaF (E0H50_01730, A0A4R0JBM8)
  2-phenylacetate + ATP + CoA = phenylacetyl-CoA + AMP + diphosphate [RHEA:20956]

Pathway: phenylacetate degradation (aromatic compound metabolism) in Kribbella sindirgiensis.
